Arginine and proline metabolism in Campylobacter showae RM3277
Subsystem of AGORA2 Campylobacter showae RM3277, a genome-scale metabolic model of Campylobacter showae RM3277, version 2.01. It holds 22 reactions and 27 genes.

1. 1-Pyrroline-4-hydroxy-2-carboxylate aminohydrolase (decyclizing) (1P4H2CBXLAH), EC 3.5.4.22
   1-Pyrroline-4-hydroxy-2-carboxylate + H2O + H+ <-> 2,5-Dioxopentanoate + Ammonium  (cytosol)
   Genes: CAMSH0001_RS03110

2. 5-Aminopentanoate:lipoate oxidoreductase (cyclizing) (5APTLPO), EC 1.4.1.12, 1.21.4.1
   5-Aminopentanoate + Lipoate <-> dihydrolipoate + H+ + D-proline  (cytosol)
   Genes: CSHOW_RS04625 [WP_002947967.1]

3. 5-deoxyadenosine nuclosidase (5DOAN)
   5-Deoxyadenosine + H2O -> 5-deoxyribose + Adenine  (cytosol)

4. N-acetylornithine carbamoyltransferase (ACOCT), EC 2.1.3.9
   N(2)-acetyl-L-ornithine + Carbamoyl phosphate -> N-Acetyl-L-citrulline + phosphate  (cytosol)
   Genes: tkt [WP_002947051.1] or CAMSH0001_RS01895

5. amidase (AMID), EC 3.5.1.4
   4-Guanidinobutanamide + H2O -> 4-Guanidinobutanoate + Ammonium  (cytosol)
   Genes: CAMSH0001_RS01195 or CAMSH0001_RS09810

6. L-Arginine:glycine amidinotransferase (ARGAMDTR)
   4-Aminobutanoate + L-arginine <-> 4-Guanidinobutanoate + Ornithine  (cytosol)
   Genes: CSHOW_RS01340 [WP_002947277.1] or CAMSH0001_RS02460

7. amidase (AMID2), EC 3.5.1.4
   H2O + 2-Phenylacetamide -> Ammonium + phenylacetate  (cytosol)
   Genes: CAMSH0001_RS09810 or CAMSH0001_RS01195

8. amidase (AMID4), EC 3.5.1.4
   Acetamide + H2O -> Acetate + Ammonium  (cytosol)
   Genes: CAMSH0001_RS09810 or CAMSH0001_RS01195

9. amidase (AMID5), EC 3.5.1.4
   Acrylamide + H2O -> acrylate + Ammonium  (cytosol)
   Genes: CAMSH0001_RS01195 or CAMSH0001_RS09810

10. arginine decarboxylase (ARGDC), EC 4.1.1.19
   L-arginine + H+ -> agmatinium(2+) + CO2  (cytosol)
   Genes: speA [WP_002947744.1] or CAMSH0001_RS03940

11. Agmantine deiminase (AGMD), EC 3.5.3.12
   agmatinium(2+) + H2O -> N-Carbamoylputrescine + Ammonium  (cytosol)
   Genes: CAMSH0001_RS01180 or CSHOW_RS06175 [WP_002946747.1]

12. Creatinine iminohydrolase (CRTNIH)
   creatinine + H2O + H+ <-> N-Methylhydantoin + Ammonium  (cytosol)
   Genes: CAMSH0001_RS06275 or ribA [WP_002947626.1] or CAMSH0001_RS03345

13. L-Erythro-4-Hydroxyglutamate:2-Oxoglutarate Aminotransferase (EHGLAT), EC 2.6.1.1
   2-Oxoglutarate + erythro-4-hydroxy-L-glutamate(1-) -> 4-hydroxy-2-oxoglutarate(2-) + L-glutamate  (cytosol)
   Genes: CSHOW_RS01085 [WP_002947174.1] or CAMSH0001_RS02210 or CSHOW_RS05080 [WP_002947745.1] or CAMSH0001_RS03945

14. glutamate 5-kinase (GLU5K), EC 2.7.2.11
   ATP + L-glutamate -> ADP + L-Glutamate 5-phosphate  (cytosol)
   Genes: 553219.3.1897.peg

15. Glutamate-5-semialdehyde dehydrogenase, reversible (G5SDr), EC 1.2.1.41
   L-Glutamate 5-phosphate + H+ + NADPH <-> L-Glutamate 5-semialdehyde + NADP+ + phosphate  (cytosol)
   Genes: 553219.3.1893.peg

16. gamma-glutamyl-gamma aminobutyric acid dehydrogenase (GGGABADr), EC 1.2.1.-
   gamma-glutamyl-gamma-butyraldehyde + H2O + NADP+ <-> gamma-glutamyl-gamma aminobutyric acid + 2 H+ + NADPH  (cytosol)
   Genes: CSHOW_RS02110 [WP_004321134.1] or CAMSH0001_RS03720

17. Gamma-glutamyl-gamma aminobutyric acid dehydrogenase, NAD (GGGABARr), EC 1.2.1.-
   gamma-glutamyl-gamma-butyraldehyde + H2O + NAD+ <-> gamma-glutamyl-gamma aminobutyric acid + 2 H+ + NADH  (cytosol)
   Genes: CAMSH0001_RS03720 or CSHOW_RS02110 [WP_004321134.1]

18. Glutathionylspermidine synthetase (GSPMDS), EC 6.3.1.8
   ATP + Reduced glutathione + Spermidine -> ADP + Glutathionylspermidine + H+ + phosphate  (cytosol)
   Genes: CSHOW_RS00770 [WP_002949366.1]

19. L-ProlineNADP+ 5-oxidoreductase (P5CRyr), EC 1.5.1.2
   NADP+ + L-proline <-> 1-Pyrroline-5-carboxylate + 2 H+ + NADPH  (cytosol)
   Genes: CAMSH0001_RS08585 or proC [WP_002949528.1]

20. L-ProlineNAD+ 5-Oxidoreductase (PRO1x), EC 1.5.1.2, 1.5.99.8
   NAD+ + L-proline -> 1-Pyrroline-5-carboxylate + 2 H+ + NADH  (cytosol)
   Genes: proC [WP_002949528.1] or CAMSH0001_RS08585

21. Spermidine:putrescine 4-aminobutyltransferase (PSCNABT)
   Putrescine + Spermidine <-> trimethylenediaminium + Homospermidine  (cytosol)
   Genes: CSHOW_RS05750 [WP_004321214.1]

22. urease (UREA), EC 3.5.1.5
   H2O + 2 H+ + Urea -> CO2 + 2 Ammonium  (cytosol)
   Genes: CAMSH0001_RS01195

Genes: CAMSH0001_RS03110, CSHOW_RS04625, tkt, CAMSH0001_RS01895, CAMSH0001_RS01180, CSHOW_RS06175, CAMSH0001_RS01195, CAMSH0001_RS09810, CSHOW_RS01340, CAMSH0001_RS02460, speA, CAMSH0001_RS03940, CAMSH0001_RS06275, ribA, CAMSH0001_RS03345, CSHOW_RS01085, CAMSH0001_RS02210, CSHOW_RS05080, CAMSH0001_RS03945, 553219.3.1893.peg, CSHOW_RS02110, CAMSH0001_RS03720, 553219.3.1897.peg, CSHOW_RS00770, CAMSH0001_RS08585, proC, CSHOW_RS05750